# Protein translocation > nucleus > nucleocytoplasmic transport > cargo receptor activities > transport karyopherin (TNPO3)

Organism: Oryza alta
Source: MapMan bin assignment (PLAZA 5.0)

Genes assigned to this bin (3):
- GWHGAZTO009006
- GWHGAZTO061351
- GWHGAZTO064376

Identifier: 23.5.1.2.15
Parent bin: Protein translocation > nucleus > nucleocytoplasmic transport > cargo receptor activities
